Anaplerotic Reactions in Corynebacterium marinum DSM 44953
Subsystem of EMBL GEMs Corynebacterium marinum DSM 44953, a genome-scale metabolic model of Corynebacterium marinum DSM 44953. It holds 8 reactions and 8 genes.
The model file names no subsystems; reactions are grouped by the subsystem or pathway that their identifiers have in BiGG, VMH, KEGG or MetaCyc, so a group may be only a fragment of its pathway.

1. Isocitrate lyase, EC 4.1.3.1
   Isocitrate => Glyoxylate + Succinate  (cytosol)
   Genes: WP_042621002.1

2. Malate synthase, EC 2.3.3.9
   Acetyl-CoA + Glyoxylate + H2O => Coenzyme A + H+ + L-Malate  (cytosol)
   Genes: WP_042621001.1

3. Malic enzyme (NAD), EC 1.1.1.39
   L-Malate + Nicotinamide adenine dinucleotide => CO2 + Nicotinamide adenine dinucleotide - reduced + Pyruvate  (cytosol)
   Genes: WP_042620930.1

4. Malic enzyme (NADP), EC 1.1.1.40
   L-Malate + Nicotinamide adenine dinucleotide phosphate => CO2 + Nicotinamide adenine dinucleotide phosphate - reduced + Pyruvate  (cytosol)
   Genes: WP_042620930.1

5. Inorganic diphosphatase, EC 3.6.1.1
   H2O + Diphosphate => H+ + 2 Phosphate  (cytosol)
   Genes: WP_042621028.1 or WP_042621032.1 or WP_042622137.1

6. Inorganic triphosphatase, EC 3.6.1.25
   H2O + Inorganic triphosphate => H+ + Phosphate + Diphosphate  (cytosol)
   Genes: WP_042621032.1

7. Phosphoenolpyruvate carboxylase, EC 4.1.1.31
   CO2 + H2O + Phosphoenolpyruvate => H+ + Oxaloacetate + Phosphate  (cytosol)
   Genes: WP_042621481.1

8. Phosphoenolpyruvate carboxykinase, EC 4.1.1.49
   ATP + Oxaloacetate => ADP + CO2 + Phosphoenolpyruvate  (cytosol)
   Genes: WP_042622227.1